Organism: Homo sapiens
Modification: phosphorylation
Evidence: text mining, prediction, high-throughput screens or automatic expansion of pathway diagrams; not curated as such by hand; the effect may be indirect

Proteins and sites reported downstream:
1. THRAP3: Ser243 [REACH; PMID 34526909]

Upstream protein: CDK11B
Protein name: Cyclin-dependent kinase 11B